# RNA processing > RNA export > TREX/THO ribonucleoparticle (RNP) trafficking complex > helicase (UAP56)

Organism: Marchantia polymorpha
Source: MapMan bin assignment (MapMan store resource 538)

Genes assigned to this bin (1):
- mapoly0029s0012

Identifier: 16.3.2.3
Parent bin: RNA processing > RNA export > TREX/THO ribonucleoparticle (RNP) trafficking complex
